Chorismate biosynthesis in Cupriavidus plantarum

Class: Metabolic intermediate biosynthesis. Proteins placed by automatic annotation (unreviewed entries).

Sub-pathway: chorismate from D-erythrose 4-phosphate and phosphoenolpyruvate
Step 1 of 7: 3-deoxy-7-phosphoheptulonate synthase (EC 2.5.1.54). Genes: C7419_10358 (A0A316EQ85), C7419_1011848 (A0A316EZZ2)
  D-erythrose 4-phosphate + phosphoenolpyruvate + H2O = 7-phospho-2-dehydro-3-deoxy-D-arabino-heptonate + phosphate [RHEA:14717]
Step 2 of 7: 3-dehydroquinate synthase (EC 4.2.3.4). Genes: aroB (C7419_10772, A0A316EKB1)
  7-phospho-2-dehydro-3-deoxy-D-arabino-heptonate = 3-dehydroquinate + phosphate [RHEA:21968]
Step 3 of 7: 3-dehydroquinate dehydratase (EC 4.2.1.10). Genes: aroQ (C7419_10198, A0A316EUC5)
  3-dehydroquinate = 3-dehydroshikimate + H2O [RHEA:21096]
Step 4 of 7: shikimate dehydrogenase (NADP(+)) (EC 1.1.1.25). Genes: aroE (C7419_101106, A0A316EW29)
  shikimate + NADP(+) = 3-dehydroshikimate + NADPH + H(+) [RHEA:17737]
Step 5 of 7: shikimate kinase (EC 2.7.1.71). Genes: aroK (C7419_10771, A0A316EPW4), aroK (C7419_102773, A0A316EV67), aroK (C7419_101942, A0A316F0Q2)
  shikimate + ATP = 3-phosphoshikimate + ADP + H(+) [RHEA:13121]
Step 6 of 7: 3-phosphoshikimate 1-carboxyvinyltransferase (EC 2.5.1.19). Genes: aroA (C7419_101428, A0A316FFY2)
  3-phosphoshikimate + phosphoenolpyruvate = 5-O-(1-carboxyvinyl)-3-phosphoshikimate + phosphate [RHEA:21256]
Step 7 of 7: chorismate synthase (EC 4.2.3.5). Genes: aroC (C7419_1011631, A0A316F0W5)
  5-O-(1-carboxyvinyl)-3-phosphoshikimate = chorismate + phosphate [RHEA:21020]
